Glycosylphosphatidylinositol-anchor biosynthesis in Mycetocola manganoxydans

Class: Glycolipid biosynthesis. Proteins placed by automatic annotation (unreviewed entries).

Other members. Genes: D9V29_09950 (A0A3L6ZSC1)
